A KEGG organism pathway
Organism: Lentibacter algarum (Prokaryotes > Bacteria > Alphaproteobacteria > Lentibacter)
The steps and any description are KEGG's general ones. This genome's genes are matched to them by orthology.

[Reaction sequence 1]
(1) D-Glucose 1-phosphate => dTDP-glucose. dTTP + D-Glucose 1-phosphate <=> Diphosphate + dTDP-glucose (R02328, EC 2.7.7.24). Catalysed by glucose-1-phosphate thymidylyltransferase: rfbA (LentiSH36_02773).
(2) dTDP-glucose => dTDP-4-oxo-6-deoxy-D-glucose. dTDP-glucose <=> dTDP-4-oxo-6-deoxy-D-glucose + H2O (R06513, EC 4.2.1.46). Catalysed by dTDP-glucose 4,6-dehydratase: rffG (LentiSH36_02771).
(3) dTDP-4-oxo-6-deoxy-D-glucose <=> dTDP-4-dehydro-beta-L-rhamnose (R06514, EC 5.1.3.13). Catalysed by dTDP-4-dehydrorhamnose 3,5-epimerase: rfbC (LentiSH36_02770).
(4) dTDP-4-dehydro-beta-L-rhamnose => dTDP-L-rhamnose. dTDP-L-rhamnose + NADP+ <=> dTDP-4-dehydro-beta-L-rhamnose + NADPH + H+ (R02777, EC 1.1.1.133). Catalysed by dTDP-4-dehydrorhamnose reductase: LentiSH36_02772.

[Compounds on the reference map, across all species]
D-Glucose 1-phosphate; dTDP-4-dehydro-beta-L-rhamnose; dTDP-glucose; dTDP-6-deoxy-beta-L-talose; dTDP-L-rhamnose; dTDP-4-amino-4,6-dideoxy-D-glucose; dTDP-D-glucuronate; dTDP-3,4-dioxo-2,6-dideoxy-D-glucose; dTDP-D-fucose; dTDP-4-dimethylamino-4,6-dideoxy-5-C-methyl-D-allose; dTDP-4-oxo-5-C-methyl-L-rhamnose; dTDP-4-amino-4,6-dideoxy-5-C-methyl-D-allose; dTDP-4-oxo-6-deoxy-D-glucose; dTDP-3-oxo-6-deoxy-D-glucose; dTDP-3-oxo-4,6-dideoxy-D-glucose; dTDP-3-amino-3,4,6-trideoxy-D-glucose; dTDP-D-desosamine; dTDP-6-deoxy-D-allose; dTDP-3-methyl-4-oxo-2,6-dideoxy-L-allose; dTDP-L-mycarose; Maltol; dTDP-L-megosamine; dTDP-L-olivose; dTDP-L-oleandrose; dTDP-4-oxo-2,6-dideoxy-D-glucose; dTDP-3-amino-3,6-dideoxy-D-glucose; dTDP-4-oxo-6-deoxy-D-allose; dTDP-4-oxo-2,6-dideoxy-L-mannose; dTDP-4-oxo-2,6-dideoxy-D-allose; dTDP-D-mycaminose; dTDP-3-amino-2,3,6-trideoxy-4-keto-D-glucose; dTDP-5-dimethyl-L-lyxose; dTDP-3-oxo-2,6-dideoxy-D-glucose; dTDP-2,6-dideoxy-D-kanosamine; dTDP-D-angolosamine; dTDP-4-oxo-2,3,6-trideoxy-D-glucose; dTDP-4-amino-2,3,4,6-tetradeoxy-D-glucose; dTDP-D-forosamine; dTDP-3-methyl-4-oxo-2,6-dideoxy-D-glucose; dTDP-3-amino-3,6-dideoxy-alpha-D-galactopyranose; dTDP-3-dimethylamino-3,6-dideoxy-alpha-D-galactopyranose; dTDP-3-dehydro-6-deoxy-alpha-D-galactopyranose; dTDP-3-acetamido-3,6-dideoxy-alpha-D-galactopyranose; dTDP-alpha-D-fucofuranose; dTDP-3-O-methyl-4-oxo-2,6-dideoxy-L-mannose; dTDP-3-N,N-dimethylamino-2,3,6-trideoxy-4-keto-D-glucose; dTDP-3-N,N-dimethylamino-4-oxo-2,3,6-trideoxy-L-allose; dTDP-4-hydroxyamino-4,6-dideoxy-alpha-D-glucose; dTDP-4-deoxy-4-thio-alpha-D-digitoxose; dTDP-3-O-methyl-beta-L-rhamnose; dTDP-4-oxo-alpha-D-xylose; dTDP-4-oxo-2-deoxy-alpha-D-pentos-2-ene; dTDP-4-oxo-2-deoxy-beta-L-xylose; dTDP-4-amino-2,4-dideoxy-beta-L-xylose; dTDP-4-methylamino-2,4-dideoxy-beta-L-xylose; dTDP-4-ethylamino-3-O-methyl-2,4-dideoxy-L-threo-pentopyranose; dTDP-3-methyl-4-oxo-alpha-D-ribopyranose; dTDP-madurosamine

The pathway described above: Polyketide sugar unit biosynthesis - Lentibacter algarum
KEGG pathway lalg00523
Class: Metabolism > Metabolism of terpenoids and polyketides

[Modules complete in this genome]
* dTDP-L-Rha biosynthesis, Glc-1P => dTDP-L-Rha (M00793)

[Related pathways]
* Novobiocin biosynthesis; Amino sugar and nucleotide sugar metabolism; Streptomycin biosynthesis
